Folate biosynthesis - Chryseoglobus sp. 28M-23
KEGG pathway chre00790
Organism: Chryseoglobus sp. 28M-23 (Prokaryotes > Bacteria > Actinomycetota > Microcella)
Derived from the reference map by orthology, which does not show that the pathway is active here.
Only part of this genome's gene assignments is listed here.
Class: Metabolism > Metabolism of cofactors and vitamins

Tetrahydrofolate biosynthesis, GTP => THF (module M00126, partly present):
Step 1: GTP => Formamidopyrimidine nucleoside triphosphate. GTP + H2O <=> Formamidopyrimidine nucleoside triphosphate (R00428, EC 3.5.4.16). Catalysed by GTP cyclohydrolase IA: folE (IE160_11515).
Step 2: Formamidopyrimidine nucleoside triphosphate => 2,5-Diaminopyrimidine nucleoside triphosphate. Formamidopyrimidine nucleoside triphosphate + H2O <=> 2,5-Diaminopyrimidine nucleoside triphosphate + Formate (R05046, EC 3.5.4.16). Catalysed by GTP cyclohydrolase IA: folE.
Step 3: 2,5-Diaminopyrimidine nucleoside triphosphate <=> 2,5-Diamino-6-(5'-triphosphoryl-3',4'-trihydroxy-2'-oxopentyl)-amino-4-oxopyrimidine (R05048, EC 3.5.4.16). Catalysed by GTP cyclohydrolase IA: folE.
Step 4: 2,5-Diamino-6-(5'-triphosphoryl-3',4'-trihydroxy-2'-oxopentyl)-amino-4-oxopyrimidine => 7,8-Dihydroneopterin 3'-triphosphate. 7,8-Dihydroneopterin 3'-triphosphate + H2O <=> 2,5-Diamino-6-(5'-triphosphoryl-3',4'-trihydroxy-2'-oxopentyl)-amino-4-oxopyrimidine (R04639, EC 3.5.4.16). Catalysed by GTP cyclohydrolase IA: folE.
Step 5: 7,8-Dihydroneopterin 3'-triphosphate => Dihydroneopterin phosphate. Reaction R04638.
Step 6: Dihydroneopterin phosphate => 7,8-Dihydroneopterin. Reaction R04621.
Step 7: 7,8-Dihydroneopterin => 6-(Hydroxymethyl)-7,8-dihydropterin. 7,8-Dihydroneopterin <=> Glycolaldehyde + 6-(Hydroxymethyl)-7,8-dihydropterin (R03504, EC 4.1.2.25). Catalysed by 7,8-dihydroneopterin aldolase/epimerase/oxygenase: folB (IE160_11505).
Step 8: 6-(Hydroxymethyl)-7,8-dihydropterin => 6-Hydroxymethyl-7,8-dihydropterin diphosphate. ATP + 6-(Hydroxymethyl)-7,8-dihydropterin <=> AMP + 6-Hydroxymethyl-7,8-dihydropterin diphosphate (R03503, EC 2.7.6.3). Catalysed by 2-amino-4-hydroxy-6-hydroxymethyldihydropteridine diphosphokinase: folK (IE160_11500).
Step 9: From the product of step 7: 6-(Hydroxymethyl)-7,8-dihydropterin => Dihydropteroate. 6-(Hydroxymethyl)-7,8-dihydropterin + 4-Aminobenzoate <=> Dihydropteroate + H2O (R03066, EC 2.5.1.15). Catalysed by dihydropteroate synthase: folP (IE160_11510).
Step 10: From the product of step 8: 6-Hydroxymethyl-7,8-dihydropterin diphosphate => Dihydropteroate. 6-Hydroxymethyl-7,8-dihydropterin diphosphate + 4-Aminobenzoate <=> Diphosphate + Dihydropteroate (R03067, EC 2.5.1.15). Catalysed by dihydropteroate synthase: folP.
Step 11: Dihydropteroate => Dihydrofolate. ATP + Dihydropteroate + L-Glutamate <=> ADP + Orthophosphate + Dihydrofolate (R02237, EC 6.3.2.12, 6.3.2.17). Catalysed by dihydrofolate synthase / folylpolyglutamate synthase: IE160_08275.
Step 12: Dihydrofolate <=> Tetrahydrofolate. Reaction R00936 or R00939.

Molybdenum cofactor biosynthesis, GTP => molybdenum cofactor (module M00880, partly present):
Step 1: GTP => (8S)-3',8-Cyclo-7,8-dihydroguanosine 5'-triphosphate. GTP + S-Adenosyl-L-methionine + Reduced acceptor <=> (8S)-3',8-Cyclo-7,8-dihydroguanosine 5'-triphosphate + 5'-Deoxyadenosine + L-Methionine + Acceptor (R09394, EC 4.1.99.22). Catalysed by GTP 3',8-cyclase: moaA (IE160_03545).
Step 2: (8S)-3',8-Cyclo-7,8-dihydroguanosine 5'-triphosphate => Precursor Z. (8S)-3',8-Cyclo-7,8-dihydroguanosine 5'-triphosphate + H2O <=> Precursor Z + Diphosphate (R11372, EC 4.6.1.17). Catalysed by cyclic pyranopterin monophosphate synthase: IE160_03560.
Step 3: Precursor Z => Molybdopterin. Precursor Z + 2 Thiocarboxy-[sulfur-carrier protein] <=> Molybdopterin + 2 Sulfur-carrier protein (R09395, EC 2.8.1.12). Catalysed by molybdopterin synthase catalytic subunit: IE160_03555.
Step 4: Molybdopterin => Adenylated molybdopterin. Reaction R09726.
Step 5: Adenylated molybdopterin => Molybdoenzyme molybdenum cofactor. Adenylated molybdopterin + Molybdate <=> Molybdoenzyme molybdenum cofactor + AMP + H2O (R09735, EC 2.10.1.1). Catalysed by molybdopterin molybdotransferase: IE160_03620.

Further reactions:
* GTP => 2,5-Diamino-6-(5-phospho-D-ribosylamino)pyrimidin-4(3H)-one. GTP + 4 H2O <=> Formate + 2,5-Diamino-6-(5-phospho-D-ribosylamino)pyrimidin-4(3H)-one + 2 Orthophosphate (R00425, EC 3.5.4.25). Catalysed by 3,4-dihydroxy 2-butanone 4-phosphate synthase / GTP cyclohydrolase II: ribB (IE160_10340).
* 7,8-Dihydroneopterin => 7,8-Dihydroxanthopterin. 7,8-Dihydroneopterin + Oxygen <=> 7,8-Dihydroxanthopterin + Formate + Glycolaldehyde (R11037, EC 1.13.11.81). Catalysed by 7,8-dihydroneopterin aldolase/epimerase/oxygenase: folB.
* 7,8-Dihydroneopterin <=> 7,8-Dihydromonapterin (R11073, EC 5.1.99.8). Catalysed by 7,8-dihydroneopterin aldolase/epimerase/oxygenase: folB.
* Tetrahydrofolate <=> THF-L-glutamate. ATP + Tetrahydrofolate + L-Glutamate <=> ADP + Orthophosphate + THF-L-glutamate (R00942, EC 6.3.2.17). Catalysed by dihydrofolate synthase / folylpolyglutamate synthase: IE160_08275.
* Chorismate => 4-Amino-4-deoxychorismate. Chorismate + L-Glutamine <=> 4-Amino-4-deoxychorismate + L-Glutamate (R01716, EC 2.6.1.85). Catalysed by para-aminobenzoate synthetase component II: IE160_00090; para-aminobenzoate synthetase component I: IE160_05160.
* 4-Amino-4-deoxychorismate => 4-Aminobenzoate. 4-Amino-4-deoxychorismate <=> 4-Aminobenzoate + Pyruvate (R05553, EC 4.1.3.38). Catalysed by 4-amino-4-deoxychorismate lyase: IE160_04855.
* THF-polyglutamate <=> THF-polyglutamate. ATP + THF-polyglutamate(n) + L-Glutamate <=> ADP + Orthophosphate + THF-polyglutamate(n+1) (R04241, EC 6.3.2.17). Catalysed by dihydrofolate synthase / folylpolyglutamate synthase: IE160_08275.
